Bacterial secretion system - Bombilactobacillus thymidiniphilus
KEGG pathway bog03070
Organism: Bombilactobacillus thymidiniphilus (Prokaryotes > Bacteria > Bacilli > Bombilactobacillus)
The steps and any description are KEGG's general ones. This genome's genes are matched to them by orthology.
Class: Environmental Information Processing > Membrane transport

Genes:
- secE (MOO47_01770): preprotein translocase subunit SecE [K03073]
- secG (MOO47_06460): preprotein translocase subunit SecG [K03075]
- secY (MOO47_01985): preprotein translocase subunit SecY [K03076]
- yajC (MOO47_01555): preprotein translocase subunit YajC [K03210]
- yidC (MOO47_04065): membrane protein insertase YidC [K03217]
- yidC (MOO47_06255): membrane protein insertase YidC [K03217]
- secA (MOO47_05900): preprotein translocase subunit SecA [K03070; EC 7.4.2.8]
- ftsY (MOO47_06780): signal recognition particle-docking protein FtsY [K03110]
- ffh (MOO47_06790): signal recognition particle protein [K03106; EC 3.6.5.4]
